Chromatin organisation > nucleosome remodeling > SWI/SNF chromatin remodeling complexes > core modules > component SWI3
Solanum tuberosum, MapMan bin assignment (PLAZA 5.0)

Identifier: 12.4.1.1.2
Parent bin: Chromatin organisation > nucleosome remodeling > SWI/SNF chromatin remodeling complexes > core modules

Genes assigned to this bin (3):
- LOC102584029 (SWI/SNF complex subunit SWI3B)
- LOC102582052 (SWI/SNF complex subunit SWI3D)
- LOC102578885 (SWI/SNF complex subunit SWI3A-like)
